MapMan bin: External stimuli response > temperature > Hsp (heat-shock-responsive protein) families > Hsp70 family > Hsp40 Hsp70-co-chaperone
Species: Galdieria sulphuraria
Database: MapMan bin assignment (Mercator4 X4, Ensembl Plants 39)
Identifier: 26.3.2.3.3
Parent bin: External stimuli response > temperature > Hsp (heat-shock-responsive protein) families > Hsp70 family

Genes assigned to this bin (1):
- Gasu_36680 (protein disulfide-isomerase)
